EMBL GEMs Orientia tsutsugamushi str Boryong: genome-scale metabolic model of Orientia tsutsugamushi str Boryong
Built automatically with CarveMe from the RefSeq genome (Machado et al. 2018, PMID 30192979).

The model has 725 reactions, 620 metabolites and 151 genes. Metabolites by compartment: cytosol 429, periplasm 108, extracellular space 83.
The model file names no subsystems; reactions are grouped by the subsystem or pathway that their identifiers have in BiGG, VMH, KEGG or MetaCyc, so a group may be only a fragment of its pathway.

Subsystems (reactions, genes):
- Glycerophospholipid metabolism: 95, 8
- Exchange and demand reactions: 86, 0
- Cell Envelope Biosynthesis: 84, 15
- Transport, Inner Membrane: 65, 9
- Cofactor and Prosthetic Group Biosynthesis: 61, 33
- Transport: 44, 5
- Nucleotide Salvage Pathway: 32, 15
- Inorganic Ion Transport and Metabolism: 25, 8
- Transport, Outer Membrane Porin: 22, 1
- Transport, extracellular: 22, 9
- Alternate Carbon Metabolism: 18, 5
- Murein Recycling: 12, 3
- Threonine and Lysine Metabolism: 9, 6
- Membrane Metabolism: 9, 0
- Cysteine Metabolism: 8, 7
- Membrane Lipid Metabolism: 7, 2
- Citric Acid Cycle: 7, 6
- Folate Metabolism: 7, 3
- Oxidative Phosphorylation: 6, 9
- Glycolysis / Gluconeogenesis: 6, 4
- Methionine Metabolism: 5, 0
- Tyrosine, Tryptophan, and Phenylalanine Metabolism: 5, 2
- Reactions with no subsystem: 5, 4
- Fatty Acid Metabolism: 5, 0
- Valine, leucine, and isoleucine metabolism: 5, 2
- Murein Biosynthesis: 4, 2
- Transport, Outer Membrane: 3, 0
- Pyrimidine metabolism: 3, 2
- Glycine and Serine Metabolism: 3, 2
- Anaplerotic Reactions: 3, 3
- NAD Metabolism: 3, 1
- Nucleotides: 2, 1
- TCA cycle: 2, 2
- ATP-driven transport: 2, 3
- Aromatic Compound degradation: 2, 0
- Vitamins and Cofactor Biosynthesis: 2, 1
- Purine and Pyrimidine Biosynthesis: 2, 1
- Purine metabolism: 2, 0
- Glutamate metabolism: 2, 2
- Carbohydrates and related molecules: 2, 0
- Pyruvate metabolism: 2, 0
- Biomass and maintenance functions: 2, 2
- Central Metabolism: 2, 1
- Pentose and glucuronate interconversions: 2, 0
- Sulfur metabolism: 2, 0
- Glycine, serine, alanine, and threonine metabolism: 2, 1
- Benzoate degradation: 1, 0
- 3PG transport: 1, 0
- Aminosugars metabolism: 1, 0
- Nucleotide Metabolism: 1, 1
- Stickland Reaction: 1, 0
- Alanine and Aspartate Metabolism: 1, 1
- Secondary transporters: 1, 0
- Glycerolipid metabolism: 1, 0
- Phenylacetyl-CoA pathway: 1, 0
- Energy Metabolism: 1, 0
- Fatty acid synthesis: 1, 0
- Wood Ljungadhl Pathway: 1, 0
- Iron uptake and metabolism: 1, 0
- Butanoate metabolism: 1, 0
- Citrate cycle (TCA cycle): 1, 1
- ICIT transport: 1, 0
- Channel-type facilitator: 1, 2
- Inositol Metabolism: 1, 0
- Nitrite metabolism: 1, 1
- Nitrogen metabolism: 1, 0
- Phenylalanine metabolism: 1, 0
- Amino Acid Metabolism: 1, 0
- Propanoate metabolism: 1, 1
- Calvin cycle/Pentose phosphate pathway: 1, 0
- Pentose phosphate pathway: 1, 1
- Cofactor and Prosthetic Group Metabolism: 1, 2

Biomass reaction Biomass reaction: 0.000215957 10-Formyltetrahydrofolate + 0.497466 L-Alanine + 0.000215957 S-Adenosyl-L-methionine + 0.286451 L-Arginine + 0.233442 L-Asparagine + 0.233442 L-Aspartate + 52.4155 ATP + 0.00504062 Calcium + 0.00504062 Chloride + 0.000557809 Coenzyme A + 9.68419e-05 Co2+ + 0.129292 CTP + 0.000686609 Cu2+ + 0.0886878 L-Cysteine + 0.0253397 DATP + 0.0261638 DCTP + 0.0261638 DGTP + 0.0253397 DTTP + 0.000215957 Flavin adenine dinucleotide oxidized + 0.00650293 Fe2+ + 0.00756142 Fe3+ + 0.254849 L-Glutamine + 0.254849 L-Glutamate + 0.59329 Glycine + 0.208303 GTP + 47.0666 H2O + 0.0917461 L-Histidine + 0.281354 L-Isoleucine + 0.189029 Potassium + 0.436303 L-Leucine + 0.332324 L-Lysine + 0.148832 L-Methionine + 0.00840103 Magnesium + 0.000215957 5,10-Methylenetetrahydrofolate + 0.000669178 Mn2+ + 9.68419e-05 Menaquinol 8 + 0.00177318 Nicotinamide adenine dinucleotide + 0.000432883 Nicotinamide adenine dinucleotide phosphate + 0.179414 L-Phenylalanine + 0.214074 L-Proline + 0.000215957 Pyridoxal 5'-phosphate + 0.000215957 Riboflavin + 0.208977 L-Serine + 0.004201 Sulfate + 0.000215957 5,6,7,8-Tetrahydrofolate + 0.000215957 Thiamine diphosphate + 0.245675 L-Threonine + 0.0550478 L-Tryptophan + 0.133541 L-Tyrosine + 0.0968419 Undecaprenyl-diphospho-N-acetylmuramoyl-(N-acetylglucosamine)-L-ala-D-glu-meso-2,6-diaminopimeloyl-D-ala-D-ala + 0.139553 UTP + 0.409798 L-Valine + 0.000330231 Zinc => 52.2462 ADP + 52.2462 H+ + 52.242 Phosphate + 0.749462 Diphosphate